MapMan bin: Vesicle trafficking > Golgi-ER retrograde trafficking > Coat protein I (COPI) coatomer machinery > coat protein complex > cargo adaptor F-subcomplex > subunit delta
Species: Setaria viridis
Database: MapMan bin assignment (PLAZA 5.0)
Identifier: 22.2.1.1.4.3
Parent bin: Vesicle trafficking > Golgi-ER retrograde trafficking > Coat protein I (COPI) coatomer machinery > coat protein complex > cargo adaptor F-subcomplex

Genes assigned to this bin (4):
- Sevir.5G376100
- LOC117858218 (coatomer subunit delta-2)
- LOC117863699 (coatomer subunit delta-1)
- LOC117864333 (coatomer subunit delta-2)
